Organism: Homo sapiens

Predicted complexes listed under this subunit:
PLAC9, ZNF114, [this subunit] [hu.MAP3]
ZNF114, [this subunit] [hu.MAP, hu.MAP2]
SLC10A1, PLAC9, ZNF114, [this subunit] [hu.MAP3]

Subunit: CUEDC1